CTP biosynthesis via salvage pathway in Chryseobacterium oranimense

Class: Pyrimidine metabolism. Proteins placed by automatic annotation (unreviewed entries).

Sub-pathway: CTP from cytidine
Step 1 of 3: uridine/cytidine kinase (EC 2.7.1.48). Genes: SAMN05421866_0163 (A0A1M5J5B4)
  uridine + ATP = UMP + ADP + H(+) [RHEA:16825]
  cytidine + ATP = CMP + ADP + H(+) [RHEA:24674]
